Gut microbiome atlas model msp_1251: Inositol phosphate metabolism
Organism: unclassified Oscillibacter (metagenomic species pangenome msp_1251)
5 reactions.
The model file names no subsystems; reactions are grouped by the subsystem or pathway that their identifiers have in BiGG, VMH, KEGG or MetaCyc, so a group may be only a fragment of its pathway.

1. myo-Inositol 1-phosphate phosphahydrolase (rxn00881), EC 3.1.3.25
   H2O + Inositol 1-phosphate -> Phosphate + H+ + L-Inositol  (cytosol)

2. myo-Inositol 4-phosphate phosphahydrolase (rxn00882), EC 3.1.3.25
   H2O + Inositol 4-phosphate -> Phosphate + H+ + L-Inositol  (cytosol)

3. 2,4,6/3,5-Pentahydroxycyclohexanone hydro-lyase (rxn02007), EC 4.2.1.44
   2-Inosose -> H2O + DKDI  (cytosol)

4. rxn12147, EC 3.7.1.-, 3.7.1.22
   H2O + DKDI -> H+ + 5-Deoxy glucuronic acid  (cytosol)

5. rxn12146, EC 5.3.1.-
   5-Deoxy glucuronic acid <-> DKH  (cytosol)